A KEGG organism pathway
Organism: Parasaccharibacter sp. TMW 2.1888 (Prokaryotes > Bacteria > Alphaproteobacteria > Parasaccharibacter)
Genes are placed on KEGG's reference pathway by orthology. The organism may not use every step.

Reactions
* di-trans,poly-cis-Undecaprenyl diphosphate => di-trans,poly-cis-Undecaprenyl phosphate. di-trans,poly-cis-Undecaprenyl diphosphate + H2O <=> di-trans,poly-cis-Undecaprenyl phosphate + Orthophosphate (R05627, EC 3.6.1.27). Catalysed by undecaprenyl-diphosphatase: DTQ13_00520.

The pathway described above: Teichoic acid biosynthesis - Parasaccharibacter sp. TMW 2.1888
KEGG pathway parz00552
Class: Metabolism > Glycan biosynthesis and metabolism
